L-methionine biosynthesis via de novo pathway in Aspergillus awamori

Class: Amino-acid biosynthesis. Proteins placed by automatic annotation (unreviewed entries).

Sub-pathway: L-homoserine from L-aspartate
Step 3 of 3: homoserine dehydrogenase (EC 1.1.1.3). Genes: AAWM_01316 (A0A401KGR6)
  L-homoserine + NADP(+) = L-aspartate 4-semialdehyde + NADPH + H(+) [RHEA:15761]

Not placed at a step:
Other members. Genes: AAWM_06797 (A0A401KXF9)
